Pathway: Pentose phosphate pathway - Candidatus Planktophila dulcis
KEGG pathway plak00030
Organism: Candidatus Planktophila dulcis (Prokaryotes > Bacteria > Actinomycetota > Planktophila)
Projected from a reference pathway through KEGG orthologs, so not all of it need apply to this organism.
Class: Metabolism > Carbohydrate metabolism

[Pentose phosphate pathway (Pentose phosphate cycle) (module M00004, complete in this genome)]
Step 1: beta-D-Glucose 6-phosphate => D-Glucono-1,5-lactone 6-phosphate. beta-D-Glucose 6-phosphate + NADP+ <=> D-Glucono-1,5-lactone 6-phosphate + NADPH + H+ (R02736, EC 1.1.1.363, 1.1.1.49). Catalysed by glucose-6-phosphate 1-dehydrogenase: A1s21155_01685. Alternatively: beta-D-Glucose 6-phosphate + NAD+ <=> D-Glucono-1,5-lactone 6-phosphate + NADH + H+ (R10907, EC 1.1.1.363). Catalysed by glucose-6-phosphate 1-dehydrogenase: A1s21155_01685.
Step 2: D-Glucono-1,5-lactone 6-phosphate => 6-Phospho-D-gluconate. D-Glucono-1,5-lactone 6-phosphate + H2O <=> 6-Phospho-D-gluconate (R02035, EC 3.1.1.31). Catalysed by 6-phosphogluconolactonase: A1s21155_01675.
Step 3: 6-Phospho-D-gluconate => D-Ribulose 5-phosphate. 6-Phospho-D-gluconate + NADP+ <=> D-Ribulose 5-phosphate + CO2 + NADPH + H+ (R01528, EC 1.1.1.44). Catalysed by 6-phosphogluconate dehydrogenase: A1s21155_01680. Alternatively: 6-Phospho-D-gluconate + NAD+ <=> D-Ribulose 5-phosphate + CO2 + NADH + H+ (R10221, EC 1.1.1.343). Catalysed by 6-phosphogluconate dehydrogenase: A1s21155_01680.
Step 4: D-Ribulose 5-phosphate <=> D-Xylulose 5-phosphate (R01529, EC 5.1.3.1). Catalysed by ribulose-phosphate 3-epimerase: A1s21155_03510.
Step 5: From the product of step 3: D-Ribulose 5-phosphate <=> D-Ribose 5-phosphate. D-Ribose 5-phosphate <=> D-Ribulose 5-phosphate (R01056, EC 5.3.1.6). Catalysed by ribose 5-phosphate isomerase B: A1s21155_04800.
Step 6: D-Ribose 5-phosphate + D-Xylulose 5-phosphate <=> Sedoheptulose 7-phosphate + D-Glyceraldehyde 3-phosphate. Sedoheptulose 7-phosphate + D-Glyceraldehyde 3-phosphate <=> D-Ribose 5-phosphate + D-Xylulose 5-phosphate (R01641, EC 2.2.1.1). Catalysed by transketolase: A1s21155_03085.
Step 7: Sedoheptulose 7-phosphate + D-Glyceraldehyde 3-phosphate <=> D-Erythrose 4-phosphate + D-Fructose 6-phosphate (R08575, EC 2.2.1.2). Catalysed by transaldolase: A1s21155_01600.
Step 8: D-Erythrose 4-phosphate + D-Xylulose 5-phosphate <=> D-Fructose 6-phosphate + D-Glyceraldehyde 3-phosphate. D-Fructose 6-phosphate + D-Glyceraldehyde 3-phosphate <=> D-Erythrose 4-phosphate + D-Xylulose 5-phosphate (R01067, EC 2.2.1.1). Catalysed by transketolase: A1s21155_03085.
Step 9: D-Fructose 6-phosphate <=> alpha-D-Glucose 6-phosphate. alpha-D-Glucose 6-phosphate <=> D-Fructose 6-phosphate (R13199, EC 5.3.1.9). Catalysed by glucose-6-phosphate isomerase: A1s21155_03080.
Step 10: alpha-D-Glucose 6-phosphate <=> beta-D-Glucose 6-phosphate (R02739, EC 5.3.1.9). Catalysed by glucose-6-phosphate isomerase: A1s21155_03080.

[Formaldehyde assimilation, ribulose monophosphate pathway (module M00345, partly present)]
Step 1: D-Ribulose 5-phosphate + Formaldehyde <=> D-arabino-Hex-3-ulose 6-phosphate. Reaction R05338. No gene is listed for this step.
Step 2: D-arabino-Hex-3-ulose 6-phosphate <=> D-Fructose 6-phosphate. Reaction R05339. No gene is listed for this step.
Step 3: D-Fructose 6-phosphate => D-Fructose 1,6-bisphosphate. ATP + D-Fructose 6-phosphate <=> ADP + D-Fructose 1,6-bisphosphate (R00756, EC 2.7.1.11). Catalysed by ATP-dependent phosphofructokinase / diphosphate-dependent phosphofructokinase: A1s21155_02605.
Step 4: D-Fructose 1,6-bisphosphate <=> D-Glyceraldehyde 3-phosphate. D-Fructose 1,6-bisphosphate <=> Glycerone phosphate + D-Glyceraldehyde 3-phosphate (R01068, EC 4.1.2.13). Catalysed by fructose-bisphosphate aldolase, class II: A1s21155_06420, A1s21155_06625.

[Further reactions]
D-Ribose 5-phosphate <=> 5-Phospho-alpha-D-ribose 1-diphosphate. ATP + D-Ribose 5-phosphate <=> AMP + 5-Phospho-alpha-D-ribose 1-diphosphate (R01049, EC 2.7.6.1). Catalysed by ribose-phosphate pyrophosphokinase: A1s21155_00650.
D-Fructose 6-phosphate <=> D-Fructose 1,6-bisphosphate. Diphosphate + D-Fructose 6-phosphate <=> Orthophosphate + D-Fructose 1,6-bisphosphate (R00764, EC 2.7.1.90). Catalysed by ATP-dependent phosphofructokinase / diphosphate-dependent phosphofructokinase: A1s21155_02605.
alpha-D-Glucose 6-phosphate <=> beta-D-Fructose 6-phosphate (R02740, EC 5.3.1.9). Catalysed by glucose-6-phosphate isomerase: A1s21155_03080.
2-Deoxy-D-ribose 5-phosphate <=> D-Glyceraldehyde 3-phosphate. 2-Deoxy-D-ribose 5-phosphate <=> D-Glyceraldehyde 3-phosphate + Acetaldehyde (R01066, EC 4.1.2.4). Catalysed by deoxyribose-phosphate aldolase: A1s21155_05260.

[Modules complete in this genome]
Pentose phosphate pathway (Pentose phosphate cycle) (M00004)
PRPP biosynthesis, ribose-5P => PRPP (M00005)
Pentose phosphate pathway, oxidative phase, glucose-6P => ribulose-5P (M00006)
Pentose phosphate pathway, non-oxidative phase, fructose-6P => ribose-5P (M00007)
